A KEGG organism pathway
Organism: Candidatus Vallotiella adelgis (Prokaryotes > Bacteria > Betaproteobacteria > Vallotiella)
Derived from the reference map by orthology, which does not show that the pathway is active here.

[Reactions]
- Phenylpyruvate <=> L-Phenylalanine. L-Phenylalanine + 2-Oxoglutarate <=> Phenylpyruvate + L-Glutamate (R00694, EC 2.6.1.57, 2.6.1.9). Catalysed by histidinol-phosphate aminotransferase: hisC2 (GJV44_00514); aromatic-amino-acid transaminase: GJV44_p00010.

This pathway is Phenylalanine metabolism - Candidatus Vallotiella adelgis.
KEGG pathway vcv00360
Class: Metabolism > Amino acid metabolism
